Organism: Oryza sativa Japonica Group
Source: MapMan bin assignment (MapMan store resource 541)

Genes assigned to this bin (1):
- LOC4323866 (aromatic aminotransferase ISS1)

MapMan bin: Amino acid metabolism > amino acid degradation > aromatic amino acids > aromatic-amino-acid aminotransferase
Identifier: 4.6.8.1
Parent bin: Amino acid metabolism > amino acid degradation > aromatic amino acids
